Organism: Natronosporangium hydrolyticum. Proteins placed by automatic annotation (unreviewed entries).

Sub-pathway: heme O from protoheme
Step 1 of 1: heme o synthase (EC 2.5.1.141). Genes: ctaB (JQS43_14715, A0A895YBV0)
  heme b + (2E,6E)-farnesyl diphosphate + H2O = Fe(II)-heme o + diphosphate [RHEA:28070]

Pathway: heme O biosynthesis (porphyrin-containing compound metabolism) in Natronosporangium hydrolyticum.
